tRNA modification in Rothia dentocariosa ATCC 17931

Genome GCF_000164695.2 (Actinomycetota); 26 of 67 orthologous groups present.

- DusA, tRNA-dihydrouridine synthase (COG0042; EC 1.3.1.91): HMPREF0733_RS07215 (WP_244864887.1, 390 aa)
- MiaA, tRNA A37 N6-isopentenylltransferase MiaA (COG0324; EC 2.5.1.75): HMPREF0733_RS07510 (WP_013398764.1, 324 aa)
- MiaB, tRNA A37 methylthiotransferase MiaB (COG0621; EC 2.8.4.3): HMPREF0733_RS07505 (WP_013398763.1, 505 aa)
- TsaB, tRNA A37 threonylcarbamoyladenosine modification protein TsaB (COG1214): HMPREF0733_RS01195 (WP_013397590.1, 261 aa)
- TsaC, tRNA A37 threonylcarbamoyladenosine synthetase subunit TsaC/SUA5/YrdC (COG0009; EC 2.7.7.87): HMPREF0733_RS02605 (WP_013397830.1, 264 aa), HMPREF0733_RS08160 (WP_013398878.1, 349 aa)
- TsaD, tRNA A37 threonylcarbamoyltransferase TsaD (COG0533; EC 2.3.1.234): HMPREF0733_RS01185 (WP_041321842.1, 372 aa)
- TsaE, tRNA A37 threonylcarbamoyladenosine biosynthesis protein TsaE (COG0802): HMPREF0733_RS01200 (WP_013397591.1, 208 aa)
- TrmB, tRNA G46 N7-methylase TrmB (COG0220; EC 2.1.1.33): HMPREF0733_RS06305 (WP_049775460.1, 272 aa)
- TrmD, tRNA G37 N-methylase TrmD (COG0336; EC 2.1.1.228): HMPREF0733_RS10135 (WP_013399228.1, 293 aa)
- MnmA, tRNA U34 2-thiouridine synthase MnmA/TrmU, contains the PP-loop ATPase domain (COG0482; EC 2.8.1.13): HMPREF0733_RS00350 (WP_013397427.1, 403 aa)
- PcnB, tRNA nucleotidyltransferase/poly(A) polymerase (COG0617; EC 2.7.7.72): HMPREF0733_RS04360 (WP_013398163.1, 474 aa)
- Gcd14, tRNA A58 N-methylase Trm61 (COG2519; EC 2.1.1.220): HMPREF0733_RS09355 (WP_013399085.1, 351 aa)
- SpoU, tRNA G18 (ribose-2'-O)-methylase SpoU (COG0566; EC 2.1.1.34): HMPREF0733_RS03785 (WP_013398062.1, 246 aa), HMPREF0733_RS05985 (WP_013398484.1, 328 aa), HMPREF0733_RS07590 (WP_049775445.1, 302 aa), HMPREF0733_RS09130 (WP_013399049.1, 290 aa)
- TadA, tRNA(Arg) A34 adenosine deaminase TadA (COG0590; EC 3.5.4.33): HMPREF0733_RS03150 (WP_013397936.1, 176 aa)
- RluF, tRNA(Tyr)-35 pseudouridylate synthase RluF (COG1187): HMPREF0733_RS07750 (WP_013398805.1, 357 aa)
- Tgt, Queuine/archaeosine tRNA-ribosyltransferase (COG0343; EC 2.4.2.29): HMPREF0733_RS05805 (WP_013398454.1, 433 aa)
- TilS, tRNA(Ile)-lysidine synthase TilS/MesJ or tRNA-C32 2-thiocytidine synthase TtcA (COG0037; EC 6.3.4.19;EC 2.8.1.-): HMPREF0733_RS03430 (WP_013397987.1, 398 aa)
- Trl1, tRNA splicing ligase (COG5324): HMPREF0733_RS05915 (WP_013398473.1, 819 aa)
- Trm4, tRNA-C34 or C48 C5-methylase Trm4/Trm9 (COG0144; EC:2.1.1.229;EC 2.1.1.-): HMPREF0733_RS10430 (WP_041321819.1, 580 aa)
- TrmA, tRNA/tmRNA/rRNA uracil-C5-methylase, TrmA/RlmC/RlmD family (COG2265; EC 2.1.1.35;EC 2.1.1.189;EC 2.1.1.190): HMPREF0733_RS02715 (WP_013397851.1, 376 aa), HMPREF0733_RS08450 (WP_013398929.1, 544 aa)
- CmoM, tRNA-U34 5-carboxymethoxyuridine methylase CmoM (COG2227; EC:2.1.1.-): HMPREF0733_RS06140 (WP_013398507.1, 216 aa)
- TapT, tRNA-U47 aminocarboxypropyltransferase TapT (COG1187; EC:2.5.1.25): HMPREF0733_RS07750 (WP_013398805.1, 357 aa)
- TrmL, tRNA(Leu) C34 or U34 (ribose-2'-O)-methylase TrmL, contains SPOUT domain (COG0219; EC 2.1.1.207): HMPREF0733_RS00360 (WP_004005052.1, 155 aa)
- TrmR, tRNA 5-hydroxyU34 O-methylase TrmR/YrrM (COG4122; EC 2.1.1.-): HMPREF0733_RS03620 (WP_013398027.1, 230 aa)
- TruA, tRNA-U38,U39,U40 pseudouridine synthase TruA (COG0101; EC 5.4.99.12): HMPREF0733_RS01280 (WP_115333628.1, 298 aa)
- TruB, tRNA-U55 pseudouridine synthase TruB (COG0130; EC 5.4.99.25): HMPREF0733_RS07345 (WP_013398735.1, 360 aa)
Not found in this genome: MiaE (COG4445), TcdA (COG1179), Bud32 (COG3642), Pcc1 (COG2892), Trm11 (COG1041), MnmC (COG4121), MnmE (COG0486), MnmG (COG0445), QueA (COG0809), QueC (COG0603), QueD (COG0720), QueE (COG0602), QueFC (COG0780), QueG (COG1600), CCA1 (COG1746), Cgi121 (COG1617), Pus10 (COG1258), SEN2 (COG1676), SelU (COG2603), Tan1 (COG1818), Thg1 (COG4021), TiaS (COG1571), TmcA (COG1444), TmcAL (COG1323), Trm5 (COG2520), Trm7 (COG0293), TrmFO (COG1206), TrmJ (COG0565), Dcm (COG0270), CmoB (COG0500), TrmK (COG2384), TrmN6 (COG4123), TrmO (COG1720), TrmY (COG1901), Trm1 (COG1867), Trm10 (COG2419), Trm14 (COG0116), TruD (COG0585), Tyw1 (COG0731), Tyw3 (COG1590),  (COG2117)
